A KEGG organism pathway
Organism: Entomomonas sp. E2T0 (Prokaryotes > Bacteria > other Gammaproteobacteria > Entomomonas)
Genes are placed on KEGG's reference pathway by orthology. The organism may not use every step.
Only part of this genome's gene assignments is listed here.

Reactions
* Sulfate => Adenylyl sulfate. ATP + Sulfate <=> Diphosphate + Adenylyl sulfate (R00529, EC 2.7.7.4). Catalysed by bifunctional enzyme CysN/CysC: cysN (MTZ49_02445); sulfate adenylyltransferase subunit 2: cysD (MTZ49_02450).
* Pyruvate + L-Aspartate 4-semialdehyde => (2S,4S)-4-Hydroxy-2,3,4,5-tetrahydrodipicolinate. L-Aspartate 4-semialdehyde + Pyruvate <=> (2S,4S)-4-Hydroxy-2,3,4,5-tetrahydrodipicolinate + H2O (R10147, EC 4.3.3.7). Catalysed by 4-hydroxy-tetrahydrodipicolinate synthase: dapA (MTZ49_14870).
* (2S,4S)-4-Hydroxy-2,3,4,5-tetrahydrodipicolinate => 2,3,4,5-Tetrahydrodipicolinate. 2,3,4,5-Tetrahydrodipicolinate + NAD+ + H2O <=> (2S,4S)-4-Hydroxy-2,3,4,5-tetrahydrodipicolinate + NADH + H+ (R04198, EC 1.17.1.8). Catalysed by 4-hydroxy-tetrahydrodipicolinate reductase: dapB (MTZ49_04540).
* (2S,4S)-4-Hydroxy-2,3,4,5-tetrahydrodipicolinate => 2,3,4,5-Tetrahydrodipicolinate. 2,3,4,5-Tetrahydrodipicolinate + NADP+ + H2O <=> (2S,4S)-4-Hydroxy-2,3,4,5-tetrahydrodipicolinate + NADPH + H+ (R04199, EC 1.17.1.8). Catalysed by 4-hydroxy-tetrahydrodipicolinate reductase: dapB.

Other genes on the map
* asd (MTZ49_11450): aspartate-semialdehyde dehydrogenase [K00133; EC 1.2.1.11]

This pathway is Monobactam biosynthesis - Entomomonas sp. E2T0.
KEGG pathway ento00261
Class: Metabolism > Biosynthesis of other secondary metabolites
